Peptidoglycan biosynthesis in unclassified Alistipes (metagenomic species pangenome msp_1841)
Subsystem of Gut microbiome atlas model msp_1841, a genome-scale metabolic model of unclassified Alistipes (metagenomic species pangenome msp_1841). It holds 8 reactions.
The model file names no subsystems; reactions are grouped by the subsystem or pathway that their identifiers have in BiGG, VMH, KEGG or MetaCyc, so a group may be only a fragment of its pathway.

1. UDP-N-acetylmuramoyl-L-alanyl-D-glutamyl-L-lysine:alanyl-D-alanine, EC 6.3.2.10
   ATP + Ala-Ala + UDP-N-acetylmuramoyl-L-alanyl-D-glutamyl-L-lysine -> ADP + Phosphate + H+ + UDP-N-acetylmuramoyl-L-alanyl-D-glutamyl-L-lysyl-D-alanyl-D-alanine  (cytosol)

2. UDP-N-acetylmuramoyl-L-alanyl-D-glutamyl-L-lysine:alanyl-D-alanine, EC 6.3.2.10
   ATP + Ala-Ala + UDP-N-acetylmuramoyl-L-alanyl-gamma-D-glutamyl-L-lysine -> ADP + Phosphate + H+ + UDPMurAc(oyl-L-Ala-D-gamma-Glu-L-Lys-D-Ala-D-Ala)  (cytosol)

3. UDPMurAc(oyl-L-Ala-D-gamma-Glu-L-Lys-D-Ala-D-Ala):undecaprenyl-, EC 2.7.8.13
   Undecaprenylphosphate + UDPMurAc(oyl-L-Ala-D-gamma-Glu-L-Lys-D-Ala-D-Ala) <-> UMP + MurAc(oyl-L-Ala-D-gamma-Glu-L-Lys-D-Ala-D-Ala)-diphospho- undecaprenol  (cytosol)

4. UDPMurAc(oyl-L-Ala-D-gamma-Glu-L-Lys-D-Ala-D-Ala):undecaprenyl-, EC 2.7.8.13
   Undecaprenylphosphate + UDP-N-acetylmuramoyl-L-alanyl-D-glutamyl-6-carboxy-L-lysyl-D-alanyl- D-alanine <-> UMP + Undecaprenyl-diphospho-N-acetylmuramoyl-L-alanyl-D-glutamyl-meso-2-6-diaminopimeloyl-D-alanyl-D-alanine  (cytosol)

5. UDP-N-acetylglucosamine-N-acetylmuramyl-(pentapeptide)pyrophosphoryl-undecaprenol N-acetylglucosamine transferase, EC 2.4.1.227
   UDP-N-acetylglucosamine + Undecaprenyl-diphospho-N-acetylmuramoyl-L-alanyl-D-glutamyl-meso-2-6-diaminopimeloyl-D-alanyl-D-alanine <-> UDP + Undecaprenyl-diphospho-N-acetylmuramoyl--N-acetylglucosamine-L-ala-D-glu-meso-2-6-diaminopimeloyl-D-ala-D-ala  (cytosol)

6. UDP-N-acetylglucosamine-N-acetylmuramyl-(pentapeptide)pyrophosphoryl-undecaprenol N-acetylglucosamine transferase, EC 2.4.1.227
   UDP-N-acetylglucosamine + MurAc(oyl-L-Ala-D-gamma-Glu-L-Lys-D-Ala-D-Ala)-diphospho- undecaprenol <-> UDP + Undecaprenyl-diphospho-N-acetylmuramoyl-(N-acetylglucosamine)-L-alanyl-gamma-D-glutamyl-L-lysyl-D-alanyl-D-alanine  (cytosol)

7. Undecaprenyl-diphospho-N-acetylmuramoyl-(N-acetylglucosamine)-, EC 6.3.1.2
   ATP + NH3 + Undecaprenyl-diphospho-N-acetylmuramoyl-(N-acetylglucosamine)-L-alanyl-gamma-D-glutamyl-L-lysyl-D-alanyl-D-alanine -> ADP + Phosphate + H+ + Undecaprenyl-diphospho-N-acetylmuramoyl-(N-acetylglucosamine)-L-alanyl-D-isoglutaminyl-L-lysyl-D-alanyl-D-alanine  (cytosol)

8. Undecaprenyl-diphosphate phosphohydrolase, EC 3.6.1.27
   H2O + Bactoprenyl diphosphate -> Phosphate + H+ + Undecaprenylphosphate  (cytosol)